# Zswim6
Organism: Rattus norvegicus (translated from human by orthology)
Identifier: A0A0G2K667

Regulation collected from pathway and interaction resources:
1. A0A0G2JSI8 regulates transcription of Zswim6 [HTRIdb; PMID 20610535]